One subsystem of AGORA2 Megamonas funiformis YIT 11815, a genome-scale metabolic model of Megamonas funiformis YIT 11815, version 2.01: 6 reactions and 6 genes.
Reactions are grouped by the subsystem they have in other AGORA2 strains.

- L-alanine + proton + Pimeloyl-CoA <=> 8-Amino-7-oxononanoate + Carbon dioxide + Coenzyme A in the cytoplasm. 8-amino-7-oxononanoate synthase (EC 2.3.1.47), no gene assigned.
- 8-Amino-7-oxononanoate + S-Adenosyl-L-methionine <=> S-Adenosyl-4-methylthio-2-oxobutanoate + 7,8-Diaminononanoate in the cytoplasm. adenosylmethionine-8-amino-7-oxononanoate transaminase (EC 2.6.1.62), encoded by 742816.3.1106.peg.
- ATP + Carbon dioxide + 7,8-Diaminononanoate => ADP + Dethiobiotin + 3 proton + hydrogenphosphate in the cytoplasm. dethiobiotin synthase (EC 6.3.3.3), encoded by 742816.3.1105.peg.
- S-Adenosyl-L-methionine + Dethiobiotin + Sulfur => Biotin + 5-Deoxyadenosine + proton + L-methionine in the cytoplasm. Biotin synthase (EC 2.8.1.6), encoded by 742816.3.1426.peg.
- L-alanine + proton + Pimeloyl-ACP <=> 8-Amino-7-oxononanoate + acyl carrier protein + Carbon dioxide in the cytoplasm. 8-amino-7-oxononanoate synthase (pimeloyl-ACP) (EC 2.3.1.47), encoded by 742816.3.peg.146.
- Holocarboxylase (biotin covalent bound to Lys residue of apoC) + ATP + Bicarbonate => ADP + Carboxybiotin-carboxyl-carrier protein + proton + hydrogenphosphate in the cytoplasm. biotin-carboxyl-carrier-protein:carbon-dioxide ligase (ADP-forming), encoded by unknown gene and g.27486.CDS.94 and g.27486.CDS.1591 and unknown gene.

Subsystem: Biotin metabolism